Dimethylallyl diphosphate biosynthesis in Arcanobacterium phocae

Class: Isoprenoid biosynthesis. Proteins placed by automatic annotation (unreviewed entries).

Sub-pathway: dimethylallyl diphosphate from (2E)-4-hydroxy-3-methylbutenyl diphosphate
Step 1 of 1: 4-hydroxy-3-methylbut-2-enyl diphosphate reductase (EC 1.17.7.4). Genes: ispH (SAMN04489737_0740, A0A1H2LDM7)
  isopentenyl diphosphate + 2 oxidized [2Fe-2S]-[ferredoxin] + H2O = (2E)-4-hydroxy-3-methylbut-2-enyl diphosphate + 2 reduced [2Fe-2S]-[ferredoxin] + 2 H(+) [RHEA:24488]
  dimethylallyl diphosphate + 2 oxidized [2Fe-2S]-[ferredoxin] + H2O = (2E)-4-hydroxy-3-methylbut-2-enyl diphosphate + 2 reduced [2Fe-2S]-[ferredoxin] + 2 H(+) [RHEA:24825]
